N(7)-methylguanine-tRNA biosynthesis in Pediococcus argentinicus

Class: tRNA modification. Proteins placed by automatic annotation (unreviewed entries).

Member: tRNA (guanine(46)-N(7))-methyltransferase (EC 2.1.1.33). Genes: trmB (IV88_GL001638, A0A0R2NMR8)
  guanosine(46) in tRNA + S-adenosyl-L-methionine = N(7)-methylguanosine(46) in tRNA + S-adenosyl-L-homocysteine [RHEA:42708]
